UDP-alpha-D-glucuronate biosynthesis in Saprospira grandis str. Lewin

Class: Nucleotide-sugar biosynthesis. Proteins placed by automatic annotation (unreviewed entries).

Sub-pathway: UDP-alpha-D-glucuronate from UDP-alpha-D-glucose
Step 1 of 1: UDP-glucose 6-dehydrogenase (EC 1.1.1.22). Genes: ugd (SGRA_1727, H6KZ72)
  UDP-alpha-D-glucose + 2 NAD(+) + H2O = UDP-alpha-D-glucuronate + 2 NADH + 3 H(+) [RHEA:23596]
